AGORA2 Bacteroides uniformis ERR1022322: genome-scale metabolic model of Bacteroides uniformis ERR1022322 (version 2.01)
AGORA2 reconstructs the metabolism of human-associated microbes: drafts from KBase/ModelSEED refined with the DEMETER pipeline (Heinken et al. 2023, PMID 36658342).

The model has 1348 reactions, 1226 metabolites and 669 genes. Metabolites by compartment: cytosol 920, extracellular space 153, periplasm 153.

Subsystems (reactions, genes):
- Transport, periplasmatic: 287, 0
- Exchange/demand reaction: 161, 104
- Glycerophospholipid metabolism: 124, 17
- Fatty acid synthesis: 102, 13
- Nucleotide interconversion: 47, 29
- Cell wall biosynthesis: 31, 21
- Lipopolysaccharide biosynthesis: 30, 13
- Folate metabolism: 25, 21
- Starch and sucrose metabolism: 24, 33
- Valine, leucine, and isoleucine metabolism: 22, 12
- Vitamin B12 metabolism: 22, 12
- Glycolysis/gluconeogenesis: 22, 28
- Aminosugar metabolism: 21, 36
- Pentose phosphate pathway: 21, 27
- Peptide metabolism: 18, 4
- Citric acid cycle: 16, 14
- Methionine and cysteine metabolism: 16, 21
- Plant polysaccharide degradation: 16, 5
- Glycine, serine, alanine, and threonine metabolism: 16, 21
- Arginine and proline metabolism: 15, 16
- NAD metabolism: 15, 13
- Fructose and mannose metabolism: 15, 18
- Vitamin B6 metabolism: 13, 8
- Pentose and glucuronate interconversions: 13, 13
- Ubiquinone and other terpenoid-quinone biosynthesis: 13, 0
- Histidine metabolism: 13, 12
- Terpenoid backbone biosynthesis: 13, 9
- Phenylalanine metabolism: 13, 11
- Pyruvate metabolism: 12, 11
- Purine synthesis: 12, 12
- Vitamin B2 metabolism: 12, 12
- Pyrimidine synthesis: 12, 19
- Reactions with no subsystem: 12, 3
- CoA synthesis: 11, 10
- Tryptophan metabolism: 9, 7
- Pyrimidine catabolism: 9, 7
- Purine catabolism: 8, 7
- Thiamine metabolism: 8, 8
- Alanine and aspartate metabolism: 8, 11
- Glutamate metabolism: 7, 12
- Propanoate metabolism: 6, 12
- Galactose metabolism: 6, 31
- Drug metabolism: 6, 0
- Lysine metabolism: 5, 4
- Inositol phosphate metabolism: 5, 4
- Tyrosine metabolism: 5, 7
- Biotin metabolism: 4, 6
- Cholesterol metabolism: 4, 3
- Unassigned: 4, 7
- Sulfur metabolism: 4, 4
- Fatty acid oxidation: 3, 6
- Urea cycle: 3, 2
- Nucleotide salvage pathway: 3, 2
- Glutathione metabolism: 3, 5
- Transport, extracellular: 3, 0
- Butanoate metabolism: 2, 2
- Nucleotide sugar metabolism: 2, 3
- Glyoxylate and dicarboxylate metabolism: 2, 3
- Oxidative phosphorylation: 2, 0
- Others: 2, 2
- ROS detoxification: 2, 4
- Aminobenzoate degradation: 1, 3
- Beta-alanine metabolism: 1, 1
- Benzoate degradation: 1, 1
- Heme synthesis: 1, 1
- tRNA Charging: 1, 1
- Tetrahydrobiopterin metabolism: 1, 1
- Miscellaneous: 1, 1
- Squalene and cholesterol synthesis: 1, 2